Pathway: Ribosome - Candidatus Wolfebacteria bacterium GW2011_GWB1_47_1
KEGG pathway pwo03010
Organism: Candidatus Wolfebacteria bacterium GW2011_GWB1_47_1 (Prokaryotes > Bacteria > Bacteria incertae sedis > Bacteria candidate phyla)
The steps and any description are KEGG's general ones. This genome's genes are matched to them by orthology.
Only part of this genome's gene assignments is listed here.
Class: Genetic Information Processing > Translation

## Genes
  UX70_C0001G0950: 50S ribosomal protein L10, large subunit ribosomal protein L10 [K02864]
  rplK (UX70_C0001G0500): large subunit ribosomal protein L11 [K02867]
  rplO (UX70_C0001G0842): large subunit ribosomal protein L15 [K02876]
  UX70_C0001G0853: 50S ribosomal protein L16, large subunit ribosomal protein L16 [K02878]
  rplT (UX70_C0001G0052): large subunit ribosomal protein L20 [K02887]
  rplV (UX70_C0001G0855): large subunit ribosomal protein L22 [K02890]
  UX70_C0001G0002: ribosomal 5S rRNA E-loop binding protein Ctc/L25/TL5, large subunit ribosomal protein L25 [K02897]
  rpmA (UX70_C0001G0682): large subunit ribosomal protein L27 [K02899]
  UX70_C0001G0274: hypothetical protein [K02902]
  rpmC (UX70_C0001G0852): large subunit ribosomal protein L29 [K02904]
  rpmE (UX70_C0001G1066): large subunit ribosomal protein L31 [K02909]
  UX70_C0001G0848: 50S ribosomal protein L5, large subunit ribosomal protein L5 [K02931]
  rplL (UX70_C0001G0949): large subunit ribosomal protein L7/L12 [K02935]
  rpfA (UX70_C0001G0241): small subunit ribosomal protein S1 [K02945]
  rpsK (UX70_C0001G0064): small subunit ribosomal protein S11 [K02948]
  rpsM (UX70_C0001G0065): small subunit ribosomal protein S13 [K02952]
  UX70_C0001G0847: 30S ribosomal protein S14, small subunit ribosomal protein S14 [K02954]
  rpsO (UX70_C0001G0288): small subunit ribosomal protein S15 [K02956]
  rpsR (UX70_C0001G0572): small subunit ribosomal protein S18 [K02963]
  rpsS (UX70_C0001G0856): small subunit ribosomal protein S19 [K02965]
  rpsB (UX70_C0001G0360): small subunit ribosomal protein S2 [K02967]
  rpsE (UX70_C0001G0843): small subunit ribosomal protein S5 [K02988]
